# Nucleotide excision repair - Ketogulonicigenium robustum
KEGG pathway kro03420
Organism: Ketogulonicigenium robustum (Prokaryotes > Bacteria > Alphaproteobacteria > Ketogulonicigenium)
Derived from the reference map by orthology, which does not show that the pathway is active here.
Class: Genetic Information Processing > Replication and repair

Nucleotide excision repair (NER) is a mechanism to recognize and repair bulky DNA damage caused by compounds, environmental carcinogens, and exposure to UV-light. In humans hereditary defects in the NER pathway are linked to at least three diseases: xeroderma pigmentosum (XP), Cockayne syndrome (CS), and trichothiodystrophy (TTD). The repair of damaged DNA involves at least 30 polypeptides within two different sub-pathways of NER known as transcription-coupled repair (TCR-NER) and global genome repair (GGR-NER). TCR refers to the expedited repair of lesions located in the actively transcribed strand of genes by RNA polymerase II (RNAP II). In GGR-NER the first step of damage recognition involves XPC-hHR23B complex together with XPE complex (in prokaryotes, uvrAB complex). The following steps of GGR-NER and TCR-NER are similar.

Genes
- mfd (BVG79_00836): transcription-repair coupling factor [K03723; EC 5.6.2.4]
- uvrA (BVG79_01564): excinuclease ABC subunit A [K03701]
- uvrB (BVG79_00881): excinuclease ABC subunit B [K03702]
- uvrC (BVG79_00369): excinuclease ABC, C subunit [K03703]
- uvrD (BVG79_01588): DNA helicase II / ATP-dependent DNA helicase PcrA [K03657; EC 5.6.2.4]
- polA (BVG79_01626): DNA polymerase I [K02335; EC 2.7.7.7]
- ligA (BVG79_01009): DNA ligase, NAD-dependent [K01972; EC 6.5.1.2]
